EMBL GEMs Devosia epidermidihirudinis E84: Pentose phosphate pathway
Organism: Devosia epidermidihirudinis E84
13 reactions and 12 genes.
The model file names no subsystems; reactions are grouped by the subsystem or pathway that their identifiers have in BiGG, VMH, KEGG or MetaCyc, so a group may be only a fragment of its pathway.

reaction | equation | compartment | EC | gene rule | PMID
Sedoheptulose 1,7-bisphosphate D-glyceraldehyde-3-phosphate-lyase | Sedoheptulose 1,7-bisphosphate ⇌ Dihydroxyacetone phosphate + D-Erythrose 4-phosphate | cytosol | 4.1.2.13 | - | -
Transaldolase | Glyceraldehyde 3-phosphate + Sedoheptulose 7-phosphate ⇌ D-Erythrose 4-phosphate + D-Fructose 6-phosphate | cytosol | 2.2.1.2 | WP_046138905.1 | -
Transketolase | D-Erythrose 4-phosphate + D-Xylulose 5-phosphate ⇌ D-Fructose 6-phosphate + Glyceraldehyde 3-phosphate | cytosol | 2.2.1.1 | WP_046140052.1 | -
Transketolase | Alpha-D-Ribose 5-phosphate + D-Xylulose 5-phosphate ⇌ Glyceraldehyde 3-phosphate + Sedoheptulose 7-phosphate | cytosol | 2.2.1.1 | WP_046140052.1 | -
Glucose 6-phosphate dehydrogenase | D-Glucose 6-phosphate + NADP+ ⇌ 6-phospho-D-glucono-1,5-lactone + H+ + NADPH | cytosol | 1.1.1.49 | WP_046138851.1 or WP_046140717.1 | -
6-phosphogluconolactonase | 6-phospho-D-glucono-1,5-lactone + H2O → 6-Phospho-D-gluconate + H+ | cytosol | 3.1.1.31 | WP_046138850.1 | -
6-phosphogluconate dehydratase | 6-Phospho-D-gluconate → 2-Dehydro-3-deoxy-D-gluconate 6-phosphate + H2O | cytosol | 4.2.1.12 | WP_046138849.1 | -
2-dehydro-3-deoxy-phosphogluconate aldolase | 2-Dehydro-3-deoxy-D-gluconate 6-phosphate → Glyceraldehyde 3-phosphate + Pyruvate | cytosol | 4.1.2.55 | WP_082092455.1 | -
Phosphogluconate dehydrogenase | 6-Phospho-D-gluconate + NADP+ → CO2 + NADPH + D-Ribulose 5-phosphate | cytosol | 1.1.1.44 | WP_046138784.1 or WP_082092727.1 | -
Ribulose 5-phosphate 3-epimerase | D-Ribulose 5-phosphate ⇌ D-Xylulose 5-phosphate | cytosol | 5.1.3.1 | WP_046138714.1 | -
Glucose 6 phosphate isomerase | D-Glucose 6-phosphate ⇌ Beta D glucose 6 phosphate | cytosol | 5.3.1.9 | WP_046138337.1 | -
Beta-D-Glucose-6-phosphate NADP+ 1-oxoreductase | NADP+ + Beta D glucose 6 phosphate → 6-phospho-D-glucono-1,5-lactone + H+ + NADPH | cytosol | 1.1.1.49 | WP_046138851.1 | -
Sedoheptulose-bisphosphatase | H2O + Sedoheptulose 1,7-bisphosphate → Phosphate + Sedoheptulose 7-phosphate | cytosol | 3.1.3.37 | WP_046138175.1 | -

Genes: WP_082092455.1, WP_046138849.1, WP_046138851.1, WP_046140717.1, WP_046138337.1, WP_046138784.1, WP_082092727.1, WP_046138850.1, WP_046138714.1, WP_046138175.1, WP_046138905.1, WP_046140052.1